EMBL GEMs Acetobacter senegalensis 108B: Purine and Pyrimidine Biosynthesis
Organism: Acetobacter senegalensis 108B
22 reactions and 22 genes.
The model file names no subsystems; reactions are grouped by the subsystem or pathway that their identifiers have in BiGG, VMH, KEGG or MetaCyc, so a group may be only a fragment of its pathway.

reaction | equation | compartment | EC | gene rule | PMID
ADSS: Adenylosuccinate synthase | L-Aspartate + GTP + IMP → N6-(1,2-Dicarboxyethyl)-AMP + GDP + 2 H+ + Phosphate | cytosol | 6.3.4.4 | ASN_RS08505 | -
ADSL1r: Adenylsuccinate lyase | N6-(1,2-Dicarboxyethyl)-AMP ⇌ AMP + Fumarate | cytosol | 4.3.2.2 | purB | -
ADSL2r: Adenylosuccinate lyase | (S)-2-[5-Amino-1-(5-phospho-D-ribosyl)imidazole-4-carboxamido]succinate ⇌ 5-Amino-1-(5-Phospho-D-ribosyl)imidazole-4-carboxamide + Fumarate | cytosol | 4.3.2.2 | purB | -
AICART: Phosphoribosylaminoimidazolecarboxamide formyltransferase | 10-Formyltetrahydrofolate + 5-Amino-1-(5-Phospho-D-ribosyl)imidazole-4-carboxamide ⇌ 5-Formamido-1-(5-phospho-D-ribosyl)imidazole-4-carboxamide + 5,6,7,8-Tetrahydrofolate | cytosol | 2.1.2.3 | purH | -
IMPC: IMP cyclohydrolase | H2O + IMP ⇌ 5-Formamido-1-(5-phospho-D-ribosyl)imidazole-4-carboxamide | cytosol | 3.5.4.10 | purH | -
GARFT: Phosphoribosylglycinamide formyltransferase | 10-Formyltetrahydrofolate + N1-(5-Phospho-D-ribosyl)glycinamide ⇌ N2-Formyl-N1-(5-phospho-D-ribosyl)glycinamide + H+ + 5,6,7,8-Tetrahydrofolate | cytosol | 2.1.2.2 | purN | -
PRFGS: Phosphoribosylformylglycinamidine synthase | ATP + N2-Formyl-N1-(5-phospho-D-ribosyl)glycinamide + L-Glutamine + H2O → ADP + 2-(Formamido)-N1-(5-phospho-D-ribosyl)acetamidine + L-Glutamate + H+ + Phosphate | cytosol | 6.3.5.3 | purQ or purL or (purQ and purL) | -
PRAIS: Phosphoribosylaminoimidazole synthase | ATP + 2-(Formamido)-N1-(5-phospho-D-ribosyl)acetamidine → ADP + 5-amino-1-(5-phospho-D-ribosyl)imidazole + 2 H+ + Phosphate | cytosol | 6.3.3.1 | purM | -
AIRC2: Phosphoribosylaminoimidazole carboxylase | 5-amino-1-(5-phospho-D-ribosyl)imidazole + ATP + Bicarbonate → 5-phosphoribosyl-5-carboxyaminoimidazole + ADP + H+ + Phosphate | cytosol | 6.3.4.18 | ASN_RS00075 | -
AIRC3: Phosphoribosylaminoimidazole carboxylase (mutase rxn) | 5-amino-1-(5-phospho-D-ribosyl)imidazole-4-carboxylate ⇌ 5-phosphoribosyl-5-carboxyaminoimidazole | cytosol | 5.4.99.18 | purE | -
ASPCT: Aspartate carbamoyltransferase | L-Aspartate + Carbamoyl phosphate → N-Carbamoyl-L-aspartate + H+ + Phosphate | cytosol | 2.1.3.2 | ASN_RS01450 | -
DHORTS: Dihydroorotase | (S)-Dihydroorotate + H2O ⇌ N-Carbamoyl-L-aspartate + H+ | cytosol | 3.5.2.3 | ASN_RS06430 or ASN_RS01455 | -
CTPS2: CTP synthase (glutamine) | ATP + L-Glutamine + H2O + UTP → ADP + CTP + L-Glutamate + 2 H+ + Phosphate | cytosol | 6.3.4.2 | ASN_RS16920 | -
DHORDi: Dihydoorotic acid dehydrogenase  irreversible | (S)-Dihydroorotate + O2 → Hydrogen peroxide + Orotate | cytosol | 1.3.99.11 | ASN_RS10290 | -
ORPT: Orotate phosphoribosyltransferase | Orotidine 5'-phosphate + Diphosphate ⇌ Orotate + 5-Phospho-alpha-D-ribose 1-diphosphate | cytosol | 2.4.2.10 | ASN_RS17785 | -
GLUPRT: Glutamine phosphoribosyldiphosphate amidotransferase | L-Glutamine + H2O + 5-Phospho-alpha-D-ribose 1-diphosphate → L-Glutamate + Diphosphate + 5-Phospho-beta-D-ribosylamine | cytosol | 2.4.2.14 | purF | -
PRAGSr: Phosphoribosylglycinamide synthase | ATP + Glycine + 5-Phospho-beta-D-ribosylamine ⇌ ADP + N1-(5-Phospho-D-ribosyl)glycinamide + H+ + Phosphate | cytosol | 6.3.4.13 | purM or WP_058989207.1 | -
IMPD: IMP dehydrogenase | H2O + IMP + NAD+ → H+ + NADH + Xanthosine 5'-phosphate | cytosol | 1.1.1.205 | guaB or ASN_RS15380 | -
GMPS: GMP synthase | ATP + Ammonium + Xanthosine 5'-phosphate → AMP + GMP + 2 H+ + Diphosphate | cytosol | 6.3.5.2 | WP_058988352.1 | -
GMPS2: GMP synthase | ATP + L-Glutamine + H2O + Xanthosine 5'-phosphate → AMP + L-Glutamate + GMP + 2 H+ + Diphosphate | cytosol | 6.3.5.2 | WP_058988352.1 | -
OMPDC: Orotidine-5'-phosphate decarboxylase | H+ + Orotidine 5'-phosphate → CO2 + UMP | cytosol | 4.1.1.23 | pyrF | -
PRASCSi: Phosphoribosylaminoimidazolesuccinocarboxamide synthase | 5-amino-1-(5-phospho-D-ribosyl)imidazole-4-carboxylate + L-Aspartate + ATP → (S)-2-[5-Amino-1-(5-phospho-D-ribosyl)imidazole-4-carboxamido]succinate + ADP + H+ + Phosphate | cytosol | 6.3.2.6 | purC | -